EMBL GEMs Ferrimonas futtsuensis DSM 18154: genome-scale metabolic model of Ferrimonas futtsuensis DSM 18154
Built automatically with CarveMe from the RefSeq genome (Machado et al. 2018, PMID 30192979).

The model has 1927 reactions, 1347 metabolites and 863 genes. Metabolites by compartment: cytosol 815, periplasm 304, extracellular space 228.
The model file names no subsystems; reactions are grouped by the subsystem or pathway that their identifiers have in BiGG, VMH, KEGG or MetaCyc, so a group may be only a fragment of its pathway.

Subsystems (reactions, genes):
- Exchange and demand reactions: 225, 0
- Glycerophospholipid metabolism: 197, 22
- Transport, Outer Membrane Porin: 176, 8
- Transport, Inner Membrane: 160, 52
- Cofactor and Prosthetic Group Biosynthesis: 155, 152
- Nucleotide Salvage Pathway: 115, 74
- Cell Envelope Biosynthesis: 107, 40
- Transport: 70, 55
- Alternate Carbon Metabolism: 69, 73
- Membrane Lipid Metabolism: 58, 36
- Inorganic Ion Transport and Metabolism: 37, 29
- Lipopolysaccharide Biosynthesis / Recycling: 36, 35
- Transport, extracellular: 35, 30
- Arginine and proline metabolism: 34, 29
- Transport, Outer Membrane: 31, 16
- Oxidative Phosphorylation: 27, 29
- Murein Recycling: 24, 17
- Purine and Pyrimidine Biosynthesis: 21, 20
- Tyrosine, Tryptophan, and Phenylalanine Metabolism: 21, 23
- Valine, leucine, and isoleucine metabolism: 20, 15
- Methionine Metabolism: 19, 12
- Reactions with no subsystem: 17, 13
- Histidine metabolism: 14, 15
- Glycolysis / Gluconeogenesis: 14, 20
- Threonine and Lysine Metabolism: 13, 18
- Cysteine Metabolism: 12, 24
- Folate Metabolism: 12, 14
- Nitrogen metabolism: 11, 14
- Murein Biosynthesis: 11, 6
- Pyruvate metabolism: 10, 15
- Citric Acid Cycle: 10, 18
- Glycine and Serine Metabolism: 10, 14
- Pentose phosphate pathway: 10, 10
- Alanine and Aspartate Metabolism: 8, 9
- Fatty Acid Metabolism: 7, 5
- Anaplerotic Reactions: 7, 10
- Aromatic Compounds Degradation, B Ketoadipate pathway: 6, 2
- Lysine metabolism: 6, 3
- Aromatic Compound degradation: 5, 0
- Amino acids and related molecules: 5, 3
- Glutamate metabolism: 5, 7
- Methylglyoxal Metabolism: 5, 6
- Lipids: 4, 2
- Energy Metabolism: 4, 3
- Vitamins and Cofactor Biosynthesis: 3, 3
- Sulfur metabolism: 3, 4
- Nucleotides: 3, 3
- Glyoxylate and dicarboxylate metabolism: 3, 3
- Glycine, serine, alanine, and threonine metabolism: 3, 3
- NAD Metabolism: 3, 1
- PHAs Metabolism: 2, 1
- Fatty Acid Degradation: 2, 3
- Propanoate metabolism: 2, 3
- Amino Acid Metabolism: 2, 2
- Folate biosynthesis: 2, 1
- Riboflavin metabolism: 2, 2
- TCA cycle: 2, 3
- Carbohydrates and related molecules: 2, 1
- Biomass and maintenance functions: 2, 3
- Gluconeogenesis: 2, 1
- Respiration: 2, 2
- 1 2 Propanediol Catabolism: 1, 0
- Benzoate degradation: 1, 0
- Urea cycle and metabolism of amino groups: 1, 2
- Pyruvate Met: 1, 1
- Coenzymes and prosthetic groups: 1, 0
- IMP Biosynthesis: 1, 1
- Glycine, serine and threonine metabolism: 1, 0
- Cellulose Metabolism: 1, 0
- Other Amino Acid Metabolism: 1, 2
- Membrane bioenergetics: 1, 0
- Tetrahydrobiopterin: 1, 1
- Valine, leucine and isoleucine degradation: 1, 0
- Fatty acid activation: 1, 2
- Methane metabolism: 1, 2
- Wood Ljungadhl Pathway: 1, 2
- Metal Respiration: 1, 1
- Iron uptake and metabolism: 1, 2
- Central Metabolism: 1, 1
- Glycerolipid metabolism: 1, 2
- Glyoxylate Metabolism: 1, 2
- Calvin cycle/Pentose phosphate pathway: 1, 1
- Glutathione metabolism: 1, 2
- Butanoate metabolism: 1, 1
- Respiratory chain: 1, 4
- Citrate cycle (TCA cycle): 1, 1
- Channel-type facilitator: 1, 2
- Fructose and mannose metabolism: 1, 2
- Nucleotide Metabolism: 1, 1
- Polyprenyl Metabolism: 1, 1
- Other: 1, 0
- Pyrimidine metabolism: 1, 1
- Nitrite metabolism: 1, 1
- Aromatic Acid Breakdown: 1, 1
- Homogentisate Pathway: 1, 1
- Putative Transporters: 1, 1
- Vitamin B6 metabolism: 1, 1
- Pyridoxine Metabolism: 1, 0
- Alternate Carbon source: 1, 0
- Pentose and glucuronate interconversions: 1, 0
- Oxidoreduction of electron transfer metabolites: 1, 1
- Phosphate and sulfur: 1, 1
- Cofactor and Prosthetic Group Metabolism: 1, 3
- Tryptophan metabolism: 1, 1
- UREA CYCLE: 1, 0

Biomass reaction Biomass reaction: 0.000215957 10-Formyltetrahydrofolate + 0.497466 L-Alanine + 0.000215957 S-Adenosyl-L-methionine + 0.286451 L-Arginine + 0.233442 L-Asparagine + 0.233442 L-Aspartate + 52.4155 ATP + 0.00504062 Calcium + 0.00504062 Chloride + 0.000557809 Coenzyme A + 9.68419e-05 Co2+ + 0.129292 CTP + 0.000686609 Cu2+ + 0.0886878 L-Cysteine + 0.0253397 DATP + 0.0261638 DCTP + 0.0261638 DGTP + 0.0253397 DTTP + 0.000215957 Flavin adenine dinucleotide oxidized + 0.00650293 Fe2+ + 0.00756142 Fe3+ + 0.254849 L-Glutamine + 0.254849 L-Glutamate + 0.59329 Glycine + 0.208303 GTP + 47.0666 H2O + 0.0917461 L-Histidine + 0.281354 L-Isoleucine + 0.189029 Potassium + 0.436303 L-Leucine + 0.332324 L-Lysine + 0.148832 L-Methionine + 0.00840103 Magnesium + 0.000215957 5,10-Methylenetetrahydrofolate + 0.000669178 Mn2+ + 9.68419e-05 Menaquinol 8 + 0.00177318 Nicotinamide adenine dinucleotide + 0.000432883 Nicotinamide adenine dinucleotide phosphate + 0.179414 L-Phenylalanine + 0.214074 L-Proline + 0.000215957 Pyridoxal 5'-phosphate + 0.000215957 Riboflavin + 0.208977 L-Serine + 0.004201 Sulfate + 0.000215957 5,6,7,8-Tetrahydrofolate + 0.000215957 Thiamine diphosphate + 0.245675 L-Threonine + 0.0550478 L-Tryptophan + 0.133541 L-Tyrosine + 0.0968419 Undecaprenyl-diphospho-N-acetylmuramoyl-(N-acetylglucosamine)-L-ala-D-glu-meso-2,6-diaminopimeloyl-D-ala-D-ala + 0.139553 UTP + 0.409798 L-Valine + 0.000330231 Zinc => 52.2462 ADP + 52.2462 H+ + 52.242 Phosphate + 0.749462 Diphosphate